TRNA-queuosine biosynthesis in Enterovirga rhinocerotis

Class: tRNA modification. Proteins placed by automatic annotation (unreviewed entries).

Member: preQ1 synthase (EC 1.7.1.13). Genes: queF (EV668_2073, A0A4R7C844)
  7-aminomethyl-7-carbaguanine + 2 NADP(+) = 7-cyano-7-carbaguanine + 2 NADPH + 3 H(+) [RHEA:13409]
Member: tRNA-guanosine(34) preQ1 transglycosylase (EC 2.4.2.29). Genes: tgt (EV668_4662, A0A4R7BIH4)
  7-aminomethyl-7-carbaguanine + guanosine(34) in tRNA = 7-aminomethyl-7-carbaguanosine(34) in tRNA + guanine [RHEA:24104]
Member: S-adenosylmethionine:tRNA ribosyltransferase-isomerase (EC 2.4.99.17). Genes: queA (EV668_4663, A0A4R7BIY9)
  7-aminomethyl-7-carbaguanosine(34) in tRNA + S-adenosyl-L-methionine = epoxyqueuosine(34) in tRNA + adenine + L-methionine + 2 H(+) [RHEA:32155]
